EMBL GEMs Endozoicomonas elysicola DSM 22380: Folate biosynthesis
Organism: Endozoicomonas elysicola DSM 22380
3 reactions and 2 genes.
The model file names no subsystems; reactions are grouped by the subsystem or pathway that their identifiers have in BiGG, VMH, KEGG or MetaCyc, so a group may be only a fragment of its pathway.

1. Dihydroneopterin aldolase
   Dihydroneopterin -> Glycolaldehyde + 2 Amino 4 hydroxy 6 hydroxymethyl 7 8 dihydropteridine  (cytosol)

2. Dihydropteroate synthase
   4-Aminobenzoate + 2 Amino 4 hydroxy 6 hydroxymethyl 7 8 dihydropteridine -> Dihydropteroate + H2O  (cytosol)
   Genes: WP_020582379.1

3. PABB, EC 2.6.1.85
   Chorismate + Ammonium -> 4-amino-4-deoxychorismate + H2O  (cytosol)
   Genes: WP_020583425.1